UDP-alpha-D-xylose biosynthesis in Sphingomonas dokdonensis

Class: Nucleotide-sugar biosynthesis. Proteins placed by automatic annotation (unreviewed entries).

Other members. Genes: SPDO_25770 (A0A245ZG90)
